# BGIOSGA004719 targets (part 1 of 5)

Organism: Oryza sativa Indica Group
Source: PlantRegMap
Method: promoter scan with the factor's binding motif, no further support

Genes with the motif in their promoter (10008):
BGIOSGA028432, BGIOSGA027951, BGIOSGA036786, BGIOSGA035989, BGIOSGA037734, BGIOSGA020728, BGIOSGA015090, BGIOSGA008198, BGIOSGA023707, BGIOSGA029840, BGIOSGA032961, BGIOSGA003676, BGIOSGA004167, BGIOSGA039090, BGIOSGA022022, BGIOSGA036661, BGIOSGA024338, BGIOSGA036191, BGIOSGA021892, BGIOSGA030600, BGIOSGA008273, BGIOSGA033363, BGIOSGA003961, BGIOSGA022797, BGIOSGA004428,
BGIOSGA013625, BGIOSGA003552, BGIOSGA031086, BGIOSGA014542, BGIOSGA027897, BGIOSGA016052, BGIOSGA014227, BGIOSGA013684, BGIOSGA027313, BGIOSGA019117, BGIOSGA013154, BGIOSGA005587, BGIOSGA027749, BGIOSGA001783, BGIOSGA027343, BGIOSGA040394, BGIOSGA026169, BGIOSGA017630, BGIOSGA019662, BGIOSGA018261, BGIOSGA006542, BGIOSGA026239, BGIOSGA003380, BGIOSGA033378, BGIOSGA031905,
BGIOSGA025383, BGIOSGA019540, BGIOSGA001887, BGIOSGA030408, BGIOSGA014127, BGIOSGA033228, BGIOSGA005984, BGIOSGA034829, BGIOSGA011858, BGIOSGA016583, BGIOSGA005985, BGIOSGA019837, BGIOSGA004182, BGIOSGA007985, BGIOSGA007058, BGIOSGA008288, BGIOSGA019805, BGIOSGA001963, BGIOSGA039869, BGIOSGA003020, BGIOSGA026361, BGIOSGA012145, BGIOSGA034530, BGIOSGA030720, BGIOSGA009734,
BGIOSGA010711, BGIOSGA024095, BGIOSGA009030, BGIOSGA030005, BGIOSGA014569, BGIOSGA025938, BGIOSGA016380, BGIOSGA023333, BGIOSGA007092, BGIOSGA017253, BGIOSGA011790, BGIOSGA015741, BGIOSGA020234, BGIOSGA019479, BGIOSGA012183, BGIOSGA003361, BGIOSGA014914, BGIOSGA021394, BGIOSGA031473, BGIOSGA004413, BGIOSGA019082, BGIOSGA000221, BGIOSGA025084, BGIOSGA036886, BGIOSGA035691,
BGIOSGA029204, BGIOSGA020435, BGIOSGA018032, BGIOSGA027906, BGIOSGA032002, BGIOSGA012263, BGIOSGA009229, BGIOSGA038100, BGIOSGA001799, BGIOSGA002965, BGIOSGA033504, BGIOSGA023697, BGIOSGA032959, BGIOSGA014859, BGIOSGA031859, BGIOSGA024413, BGIOSGA013848, BGIOSGA011530, BGIOSGA019027, BGIOSGA013207, BGIOSGA026459, BGIOSGA029858, BGIOSGA010283, BGIOSGA007007, BGIOSGA032620,
BGIOSGA033386, BGIOSGA008844, BGIOSGA007646, BGIOSGA032977, BGIOSGA010203, BGIOSGA027095, BGIOSGA026257, BGIOSGA011473, BGIOSGA017587, BGIOSGA018927, BGIOSGA015423, BGIOSGA025563, BGIOSGA031395, BGIOSGA006186, BGIOSGA038737, BGIOSGA021975, BGIOSGA022059, BGIOSGA011640, BGIOSGA007033, BGIOSGA013399, BGIOSGA009748, BGIOSGA039345, BGIOSGA009363, BGIOSGA018351, BGIOSGA001923,
BGIOSGA029113, BGIOSGA032113, BGIOSGA031984, BGIOSGA016592, BGIOSGA003761, BGIOSGA014747, BGIOSGA015584, BGIOSGA017473, BGIOSGA039169, BGIOSGA034586, BGIOSGA036792, BGIOSGA027615, BGIOSGA013598, BGIOSGA037098, BGIOSGA004282, BGIOSGA005548, BGIOSGA028992, BGIOSGA028873, BGIOSGA009874, BGIOSGA006114, BGIOSGA014199, BGIOSGA019696, BGIOSGA025264, BGIOSGA017623, BGIOSGA009053,
BGIOSGA040399, BGIOSGA004901, BGIOSGA017543, BGIOSGA036462, BGIOSGA025089, BGIOSGA029841, BGIOSGA005761, BGIOSGA035479, BGIOSGA014350, BGIOSGA023962, BGIOSGA000461, BGIOSGA028727, BGIOSGA029535, BGIOSGA013791, BGIOSGA036526, BGIOSGA005230, BGIOSGA028236, BGIOSGA037634, BGIOSGA017779, BGIOSGA035816, BGIOSGA019162, BGIOSGA005683, BGIOSGA029109, BGIOSGA023741, BGIOSGA023792,
BGIOSGA038806, BGIOSGA003742, BGIOSGA037790, BGIOSGA037432, BGIOSGA030495, BGIOSGA002844, BGIOSGA006155, BGIOSGA025247, BGIOSGA031500, BGIOSGA034528, BGIOSGA032901, BGIOSGA034875, BGIOSGA014394, BGIOSGA038322, BGIOSGA036988, BGIOSGA024474, BGIOSGA034948, BGIOSGA014351, BGIOSGA028429, BGIOSGA005741, BGIOSGA025345, BGIOSGA027453, BGIOSGA020854, BGIOSGA004641, BGIOSGA027252,
BGIOSGA000690, BGIOSGA007582, BGIOSGA007844, BGIOSGA033362, BGIOSGA007257, BGIOSGA033829, BGIOSGA006993, BGIOSGA011713, BGIOSGA032838, BGIOSGA020163, BGIOSGA033874, BGIOSGA022090, BGIOSGA005518, BGIOSGA011080, BGIOSGA017622, BGIOSGA010931, BGIOSGA015296, BGIOSGA032141, BGIOSGA032042, BGIOSGA021067, BGIOSGA002210, BGIOSGA038580, BGIOSGA030226, BGIOSGA013870, BGIOSGA011199,
BGIOSGA007357, BGIOSGA016368, BGIOSGA025961, BGIOSGA029545, BGIOSGA013367, BGIOSGA000311, BGIOSGA036614, BGIOSGA018726, BGIOSGA020894, BGIOSGA024713, BGIOSGA004802, BGIOSGA027059, BGIOSGA008392, BGIOSGA008665, BGIOSGA007416, BGIOSGA031145, BGIOSGA009780, BGIOSGA014332, BGIOSGA035304, BGIOSGA025793, BGIOSGA036044, BGIOSGA023667, BGIOSGA000903, BGIOSGA012572, BGIOSGA026045,
BGIOSGA038790, BGIOSGA037380, BGIOSGA040510, BGIOSGA001312, BGIOSGA035059, BGIOSGA010425, BGIOSGA019764, BGIOSGA005460, BGIOSGA039963, BGIOSGA027767, BGIOSGA018806, BGIOSGA006833, BGIOSGA013647, BGIOSGA027885, BGIOSGA040051, BGIOSGA036091, BGIOSGA020087, BGIOSGA015816, BGIOSGA004669, BGIOSGA013025, BGIOSGA020404, BGIOSGA031009, BGIOSGA011784, BGIOSGA010927, BGIOSGA015358,
BGIOSGA014943, BGIOSGA024929, BGIOSGA022985, BGIOSGA029665, BGIOSGA009970, BGIOSGA003963, BGIOSGA028089, BGIOSGA039512, BGIOSGA024298, BGIOSGA002041, BGIOSGA026306, BGIOSGA035390, BGIOSGA035389, BGIOSGA002215, BGIOSGA024143, BGIOSGA012203, BGIOSGA031439, BGIOSGA025357, BGIOSGA025182, BGIOSGA006576, BGIOSGA039338, BGIOSGA005799, BGIOSGA030458, BGIOSGA033962, BGIOSGA014858,
BGIOSGA032925, BGIOSGA022480, BGIOSGA011729, BGIOSGA037071, BGIOSGA020795, BGIOSGA004396, BGIOSGA012989, BGIOSGA021867, BGIOSGA004597, BGIOSGA009928, BGIOSGA007799, BGIOSGA002527, BGIOSGA016298, BGIOSGA033425, BGIOSGA013710, BGIOSGA030607, BGIOSGA005293, BGIOSGA035070, BGIOSGA034282, BGIOSGA030042, BGIOSGA006928, BGIOSGA017626, BGIOSGA010994, BGIOSGA017200, BGIOSGA009036,
BGIOSGA031491, BGIOSGA004933, BGIOSGA024825, BGIOSGA020662, BGIOSGA024870, BGIOSGA013847, BGIOSGA029631, BGIOSGA004471, BGIOSGA034006, BGIOSGA012450, BGIOSGA037798, BGIOSGA010564, BGIOSGA003850, BGIOSGA030258, BGIOSGA032685, BGIOSGA031091, BGIOSGA001893, BGIOSGA019856, BGIOSGA027634, BGIOSGA010910, BGIOSGA007208, BGIOSGA017476, BGIOSGA040316, BGIOSGA011259, BGIOSGA017637,
BGIOSGA009242, BGIOSGA008920, BGIOSGA026111, BGIOSGA002890, BGIOSGA036134, BGIOSGA005420, BGIOSGA007049, BGIOSGA007595, BGIOSGA009614, BGIOSGA026654, BGIOSGA009591, BGIOSGA021370, BGIOSGA027625, BGIOSGA015938, BGIOSGA005319, BGIOSGA012758, BGIOSGA032281, BGIOSGA036363, BGIOSGA014784, BGIOSGA014135, BGIOSGA031872, BGIOSGA007584, BGIOSGA027488, BGIOSGA003514, BGIOSGA034432,
BGIOSGA034882, BGIOSGA027565, BGIOSGA036007, BGIOSGA021231, BGIOSGA038485, BGIOSGA012248, BGIOSGA004898, BGIOSGA035875, BGIOSGA026534, BGIOSGA006744, BGIOSGA015126, BGIOSGA011803, BGIOSGA027861, BGIOSGA036241, BGIOSGA008762, BGIOSGA024691, BGIOSGA028644, BGIOSGA021284, BGIOSGA029673, BGIOSGA027311, BGIOSGA024634, BGIOSGA002002, BGIOSGA008462, BGIOSGA023868, BGIOSGA037067,
BGIOSGA000082, BGIOSGA029110, BGIOSGA006773, BGIOSGA019174, BGIOSGA036843, BGIOSGA020692, BGIOSGA004421, BGIOSGA005931, BGIOSGA026733, BGIOSGA025257, BGIOSGA038261, BGIOSGA015667, BGIOSGA023498, BGIOSGA027717, BGIOSGA025490, BGIOSGA037671, BGIOSGA007130, BGIOSGA036097, BGIOSGA012521, BGIOSGA026961, BGIOSGA016170, BGIOSGA035356, BGIOSGA017940, BGIOSGA003200, BGIOSGA004913,
BGIOSGA007979, BGIOSGA028604, BGIOSGA029074, BGIOSGA007161, BGIOSGA002376, BGIOSGA030595, BGIOSGA016740, BGIOSGA006597, BGIOSGA035659, BGIOSGA027365, BGIOSGA031696, BGIOSGA009819, BGIOSGA035028, BGIOSGA016006, BGIOSGA024861, BGIOSGA039874, BGIOSGA004437, BGIOSGA014085, BGIOSGA024285, BGIOSGA017355, BGIOSGA011582, BGIOSGA005258, BGIOSGA002331, BGIOSGA015210, BGIOSGA000634,
BGIOSGA032441, BGIOSGA036588, BGIOSGA035935, BGIOSGA014048, BGIOSGA002763, BGIOSGA000357, BGIOSGA000417, BGIOSGA020333, BGIOSGA018955, BGIOSGA000731, BGIOSGA020374, BGIOSGA021661, BGIOSGA007888, BGIOSGA002675, BGIOSGA022867, BGIOSGA030800, BGIOSGA026107, BGIOSGA026064, BGIOSGA001503, BGIOSGA019745, BGIOSGA011566, BGIOSGA002783, BGIOSGA024677, BGIOSGA028023, BGIOSGA007306,
BGIOSGA000243, BGIOSGA002161, BGIOSGA026327, BGIOSGA038720, BGIOSGA007446, BGIOSGA017303, BGIOSGA009579, BGIOSGA004554, BGIOSGA021677, BGIOSGA015684, BGIOSGA030114, BGIOSGA017733, BGIOSGA025068, BGIOSGA021937, BGIOSGA024726, BGIOSGA030627, BGIOSGA005043, BGIOSGA022360, BGIOSGA021135, BGIOSGA028672, BGIOSGA004762, BGIOSGA032571, BGIOSGA024289, BGIOSGA028789, BGIOSGA017338,
BGIOSGA019112, BGIOSGA009429, BGIOSGA020634, BGIOSGA023199, BGIOSGA034395, BGIOSGA010949, BGIOSGA003998, BGIOSGA012537, BGIOSGA036744, BGIOSGA001954, BGIOSGA029877, BGIOSGA000061, BGIOSGA031142, BGIOSGA032088, BGIOSGA037514, BGIOSGA011233, BGIOSGA033486, BGIOSGA018797, BGIOSGA008841, BGIOSGA009338, BGIOSGA007575, BGIOSGA007393, BGIOSGA032649, BGIOSGA008578, BGIOSGA037226,
BGIOSGA013235, BGIOSGA019322, BGIOSGA013146, BGIOSGA025052, BGIOSGA031634, BGIOSGA030419, BGIOSGA011545, BGIOSGA037839, BGIOSGA022190, BGIOSGA008001, BGIOSGA018219, BGIOSGA015235, BGIOSGA020245, BGIOSGA009535, BGIOSGA027631, BGIOSGA027633, BGIOSGA010734, BGIOSGA011690, BGIOSGA027752, BGIOSGA016917, BGIOSGA021469, BGIOSGA007398, BGIOSGA012704, BGIOSGA018699, BGIOSGA005449,
BGIOSGA026134, BGIOSGA008204, BGIOSGA040466, BGIOSGA002755, BGIOSGA004755, BGIOSGA034368, BGIOSGA002855, BGIOSGA005255, BGIOSGA005842, BGIOSGA027759, BGIOSGA031734, BGIOSGA026031, BGIOSGA037796, BGIOSGA014581, BGIOSGA027698, BGIOSGA029398, BGIOSGA036497, BGIOSGA026509, BGIOSGA016729, BGIOSGA019622, BGIOSGA035006, BGIOSGA038324, BGIOSGA004658, BGIOSGA017305, BGIOSGA028208,
BGIOSGA027021, BGIOSGA006507, BGIOSGA003810, BGIOSGA022009, BGIOSGA029496, BGIOSGA000136, BGIOSGA026536, BGIOSGA027601, BGIOSGA032690, BGIOSGA022760, BGIOSGA014888, BGIOSGA018241, BGIOSGA036736, BGIOSGA015550, BGIOSGA036066, BGIOSGA018947, BGIOSGA007519, BGIOSGA029014, BGIOSGA032905, BGIOSGA035228, BGIOSGA003985, BGIOSGA031168, BGIOSGA003384, BGIOSGA015729, BGIOSGA007728,
BGIOSGA031153, BGIOSGA025354, BGIOSGA017211, BGIOSGA003188, BGIOSGA033848, BGIOSGA007493, BGIOSGA001726, BGIOSGA031506, BGIOSGA005710, BGIOSGA010134, BGIOSGA017134, BGIOSGA024337, BGIOSGA021178, BGIOSGA023470, BGIOSGA025679, BGIOSGA000683, BGIOSGA026860, BGIOSGA039473, BGIOSGA023231, BGIOSGA037618, BGIOSGA037211, BGIOSGA033285, BGIOSGA025400, BGIOSGA029308, BGIOSGA020547,
BGIOSGA003641, BGIOSGA017172, BGIOSGA007369, BGIOSGA017434, BGIOSGA001305, BGIOSGA005730, BGIOSGA013444, BGIOSGA004700, BGIOSGA039642, BGIOSGA012524, BGIOSGA015804, BGIOSGA003530, BGIOSGA013823, BGIOSGA001399, BGIOSGA033219, BGIOSGA022400, BGIOSGA007134, BGIOSGA038287, BGIOSGA024669, BGIOSGA037416, BGIOSGA022276, BGIOSGA005021, BGIOSGA028731, BGIOSGA015589, BGIOSGA036270,
BGIOSGA013109, BGIOSGA015162, BGIOSGA029676, BGIOSGA015512, BGIOSGA012212, BGIOSGA035527, BGIOSGA000632, BGIOSGA029420, BGIOSGA012872, BGIOSGA031549, BGIOSGA025663, BGIOSGA007091, BGIOSGA003876, BGIOSGA020086, BGIOSGA006662, BGIOSGA034420, BGIOSGA010211, BGIOSGA024090, BGIOSGA003310, BGIOSGA007722, BGIOSGA036619, BGIOSGA011348, BGIOSGA003268, BGIOSGA022252, BGIOSGA024934,
BGIOSGA007959, BGIOSGA036474, BGIOSGA036094, BGIOSGA010224, BGIOSGA000293, BGIOSGA018039, BGIOSGA023979, BGIOSGA012788, BGIOSGA005666, BGIOSGA008644, BGIOSGA022577, BGIOSGA017417, BGIOSGA007604, BGIOSGA021408, BGIOSGA027765, BGIOSGA034614, BGIOSGA009380, BGIOSGA024622, BGIOSGA032815, BGIOSGA037374, BGIOSGA007123, BGIOSGA028701, BGIOSGA006151, BGIOSGA019794, BGIOSGA028440,
BGIOSGA000429, BGIOSGA008714, BGIOSGA040589, BGIOSGA033627, BGIOSGA033908, BGIOSGA039744, BGIOSGA002810, BGIOSGA011781, BGIOSGA000644, BGIOSGA036205, BGIOSGA016618, BGIOSGA035311, BGIOSGA030012, BGIOSGA037224, BGIOSGA023970, BGIOSGA021951, BGIOSGA005902, BGIOSGA002553, BGIOSGA040524, BGIOSGA010078, BGIOSGA023073, BGIOSGA027760, BGIOSGA002261, BGIOSGA000541, BGIOSGA039038,
BGIOSGA033127, BGIOSGA019608, BGIOSGA026566, BGIOSGA034910, BGIOSGA013365, BGIOSGA009319, BGIOSGA022288, BGIOSGA014629, BGIOSGA037827, BGIOSGA009838, BGIOSGA025256, BGIOSGA011488, BGIOSGA006947, BGIOSGA017899, BGIOSGA029701, BGIOSGA036129, BGIOSGA017716, BGIOSGA001656, BGIOSGA039747, BGIOSGA031769, BGIOSGA023536, BGIOSGA010916, BGIOSGA002436, BGIOSGA027322, BGIOSGA008620,
BGIOSGA001741, BGIOSGA011293, BGIOSGA005494, BGIOSGA010088, BGIOSGA019384, BGIOSGA002821, BGIOSGA023860, BGIOSGA006861, BGIOSGA019969, BGIOSGA007551, BGIOSGA018454, BGIOSGA021315, BGIOSGA004324, BGIOSGA000231, BGIOSGA029525, BGIOSGA001680, BGIOSGA030837, BGIOSGA029775, BGIOSGA030628, BGIOSGA021827, BGIOSGA024242, BGIOSGA020731, BGIOSGA003570, BGIOSGA022851, BGIOSGA008136,
BGIOSGA027051, BGIOSGA005781, BGIOSGA006310, BGIOSGA002108, BGIOSGA026249, BGIOSGA025673, BGIOSGA001273, BGIOSGA036566, BGIOSGA036873, BGIOSGA040032, BGIOSGA023879, BGIOSGA028831, BGIOSGA002403, BGIOSGA036548, BGIOSGA004478, BGIOSGA000822, BGIOSGA016695, BGIOSGA022485, BGIOSGA025269, BGIOSGA034999, BGIOSGA003938, BGIOSGA022908, BGIOSGA013776, BGIOSGA020559, BGIOSGA005749,
BGIOSGA027308, BGIOSGA010684, BGIOSGA019212, BGIOSGA021835, BGIOSGA005092, BGIOSGA027420, BGIOSGA025845, BGIOSGA008005, BGIOSGA029403, BGIOSGA013666, BGIOSGA020556, BGIOSGA035808, BGIOSGA000759, BGIOSGA017851, BGIOSGA011502, BGIOSGA010727, BGIOSGA017401, BGIOSGA025555, BGIOSGA039596, BGIOSGA010886, BGIOSGA022196, BGIOSGA029805, BGIOSGA022590, BGIOSGA018694, BGIOSGA032960,
BGIOSGA002289, BGIOSGA016053, BGIOSGA023862, BGIOSGA000539, BGIOSGA002908, BGIOSGA035544, BGIOSGA027642, BGIOSGA007683, BGIOSGA012390, BGIOSGA035627, BGIOSGA014638, BGIOSGA008458, BGIOSGA025233, BGIOSGA028299, BGIOSGA001278, BGIOSGA040531, BGIOSGA010009, BGIOSGA024735, BGIOSGA037210, BGIOSGA034534, BGIOSGA034181, BGIOSGA030403, BGIOSGA021510, BGIOSGA003929, BGIOSGA000471,
BGIOSGA025471, BGIOSGA007095, BGIOSGA015314, BGIOSGA003510, BGIOSGA007321, BGIOSGA033123, BGIOSGA031961, BGIOSGA002919, BGIOSGA000041, BGIOSGA035825, BGIOSGA026447, BGIOSGA037087, BGIOSGA024035, BGIOSGA007014, BGIOSGA007628, BGIOSGA027921, BGIOSGA026687, BGIOSGA031596, BGIOSGA025680, BGIOSGA014933, BGIOSGA033010, BGIOSGA020353, BGIOSGA014678, BGIOSGA025414, BGIOSGA018013,
BGIOSGA025019, BGIOSGA003422, BGIOSGA027651, BGIOSGA028875, BGIOSGA014616, BGIOSGA011091, BGIOSGA022328, BGIOSGA019367, BGIOSGA026421, BGIOSGA015471, BGIOSGA000052, BGIOSGA013688, BGIOSGA010929, BGIOSGA023045, BGIOSGA023115, BGIOSGA015060, BGIOSGA013986, BGIOSGA034178, BGIOSGA015148, BGIOSGA028447, BGIOSGA035020, BGIOSGA018882, BGIOSGA033926, BGIOSGA011256, BGIOSGA031605,
BGIOSGA020936, BGIOSGA023334, BGIOSGA004146, BGIOSGA002236, BGIOSGA034311, BGIOSGA004150, BGIOSGA009327, BGIOSGA029356, BGIOSGA017075, BGIOSGA025454, BGIOSGA004531, BGIOSGA003763, BGIOSGA019416, BGIOSGA013081, BGIOSGA026393, BGIOSGA000206, BGIOSGA030801, BGIOSGA019145, BGIOSGA027539, BGIOSGA026151, BGIOSGA001960, BGIOSGA025925, BGIOSGA013802, BGIOSGA013839, BGIOSGA000217,
BGIOSGA025298, BGIOSGA037682, BGIOSGA022356, BGIOSGA022040, BGIOSGA010485, BGIOSGA014308, BGIOSGA032616, BGIOSGA000516, BGIOSGA002427, BGIOSGA003385, BGIOSGA005952, BGIOSGA002912, BGIOSGA022269, BGIOSGA024202, BGIOSGA017378, BGIOSGA023837, BGIOSGA026872, BGIOSGA023370, BGIOSGA037905, BGIOSGA021742, BGIOSGA038186, BGIOSGA001746, BGIOSGA003204, BGIOSGA031697, BGIOSGA013478,
BGIOSGA006054, BGIOSGA006948, BGIOSGA026981, BGIOSGA031999, BGIOSGA039531, BGIOSGA016658, BGIOSGA005929, BGIOSGA010343, BGIOSGA014165, BGIOSGA012176, BGIOSGA014927, BGIOSGA016975, BGIOSGA004798, BGIOSGA037196, BGIOSGA005457, BGIOSGA030466, BGIOSGA020526, BGIOSGA027740, BGIOSGA008063, BGIOSGA019707, BGIOSGA001671, BGIOSGA026946, BGIOSGA012383, BGIOSGA031207, BGIOSGA027931,
BGIOSGA013459, BGIOSGA026885, BGIOSGA008185, BGIOSGA028688, BGIOSGA018407, BGIOSGA020719, BGIOSGA010143, BGIOSGA024484, BGIOSGA025640, BGIOSGA024291, BGIOSGA007480, BGIOSGA032552, BGIOSGA006050, BGIOSGA012618, BGIOSGA006860, BGIOSGA030844, BGIOSGA032792, BGIOSGA010458, BGIOSGA021833, BGIOSGA030323, BGIOSGA029221, BGIOSGA009649, BGIOSGA003158, BGIOSGA002305, BGIOSGA013526,
BGIOSGA023869, BGIOSGA010101, BGIOSGA001111, BGIOSGA001829, BGIOSGA000769, BGIOSGA035576, BGIOSGA022282, BGIOSGA035748, BGIOSGA034686, BGIOSGA003827, BGIOSGA021131, BGIOSGA000294, BGIOSGA027029, BGIOSGA001831, BGIOSGA022076, BGIOSGA030971, BGIOSGA026668, BGIOSGA012540, BGIOSGA001585, BGIOSGA010395, BGIOSGA009555, BGIOSGA008162, BGIOSGA024278, BGIOSGA036156, BGIOSGA026511,
BGIOSGA040711, BGIOSGA022120, BGIOSGA031278, BGIOSGA002048, BGIOSGA036114, BGIOSGA014975, BGIOSGA022183, BGIOSGA033440, BGIOSGA014198, BGIOSGA012484, BGIOSGA023488, BGIOSGA033034, BGIOSGA007275, BGIOSGA028223, BGIOSGA009696, BGIOSGA020278, BGIOSGA026705, BGIOSGA028152, BGIOSGA010304, BGIOSGA018782, BGIOSGA002188, BGIOSGA005241, BGIOSGA022976, BGIOSGA030067, BGIOSGA018747,
BGIOSGA040636, BGIOSGA034117, BGIOSGA007545, BGIOSGA023190, BGIOSGA036950, BGIOSGA004757, BGIOSGA000399, BGIOSGA036726, BGIOSGA008788, BGIOSGA008819, BGIOSGA035393, BGIOSGA037765, BGIOSGA016329, BGIOSGA022640, BGIOSGA031959, BGIOSGA011506, BGIOSGA008673, BGIOSGA013897, BGIOSGA000169, BGIOSGA017400, BGIOSGA025432, BGIOSGA010631, BGIOSGA028947, BGIOSGA000248, BGIOSGA032118,
BGIOSGA014229, BGIOSGA033449, BGIOSGA038812, BGIOSGA026611, BGIOSGA010159, BGIOSGA007010, BGIOSGA020792, BGIOSGA012468, BGIOSGA006631, BGIOSGA034406, BGIOSGA023542, BGIOSGA001355, BGIOSGA004897, BGIOSGA001012, BGIOSGA028475, BGIOSGA030621, BGIOSGA034487, BGIOSGA035937, BGIOSGA025248, BGIOSGA040733, BGIOSGA014852, BGIOSGA020927, BGIOSGA039048, BGIOSGA035683, BGIOSGA024260,
BGIOSGA030768, BGIOSGA019619, BGIOSGA009003, BGIOSGA015860, BGIOSGA023789, BGIOSGA030854, BGIOSGA013982, BGIOSGA036390, BGIOSGA019007, BGIOSGA028641, BGIOSGA034685, BGIOSGA025597, BGIOSGA035033, BGIOSGA019806, BGIOSGA007248, BGIOSGA033196, BGIOSGA016520, BGIOSGA033596, BGIOSGA001074, BGIOSGA027234, BGIOSGA026493, BGIOSGA032640, BGIOSGA005782, BGIOSGA015720, BGIOSGA009894,
BGIOSGA026580, BGIOSGA037049, BGIOSGA036593, BGIOSGA008379, BGIOSGA001692, BGIOSGA027382, BGIOSGA014206, BGIOSGA014783, BGIOSGA023565, BGIOSGA038619, BGIOSGA003996, BGIOSGA019859, BGIOSGA005935, BGIOSGA027645, BGIOSGA023603, BGIOSGA024366, BGIOSGA006389, BGIOSGA026592, BGIOSGA037704, BGIOSGA033448, BGIOSGA038184, BGIOSGA017721, BGIOSGA030901, BGIOSGA026086, BGIOSGA005968,
BGIOSGA006571, BGIOSGA002323, BGIOSGA024054, BGIOSGA030064, BGIOSGA018559, BGIOSGA020257, BGIOSGA000035, BGIOSGA008974, BGIOSGA015196, BGIOSGA001966, BGIOSGA009576, BGIOSGA015997, BGIOSGA007956, BGIOSGA037580, BGIOSGA037703, BGIOSGA009625, BGIOSGA004952, BGIOSGA038103, BGIOSGA025111, BGIOSGA031269, BGIOSGA012717, BGIOSGA004467, BGIOSGA036883, BGIOSGA011208, BGIOSGA017676,
BGIOSGA023811, BGIOSGA029685, BGIOSGA039950, BGIOSGA000102, BGIOSGA034437, BGIOSGA013451, BGIOSGA018827, BGIOSGA026411, BGIOSGA017895, BGIOSGA027516, BGIOSGA008596, BGIOSGA003123, BGIOSGA025126, BGIOSGA033040, BGIOSGA005276, BGIOSGA037094, BGIOSGA028278, BGIOSGA035529, BGIOSGA011612, BGIOSGA020724, BGIOSGA020033, BGIOSGA028986, BGIOSGA009677, BGIOSGA012675, BGIOSGA005364,
BGIOSGA017999, BGIOSGA027994, BGIOSGA027267, BGIOSGA006910, BGIOSGA027359, BGIOSGA037943, BGIOSGA027932, BGIOSGA001272, BGIOSGA026183, BGIOSGA000200, BGIOSGA001366, BGIOSGA011683, BGIOSGA029547, BGIOSGA026413, BGIOSGA019296, BGIOSGA007547, BGIOSGA016896, BGIOSGA006454, BGIOSGA032106, BGIOSGA028755, BGIOSGA002462, BGIOSGA033087, BGIOSGA038232, BGIOSGA009509, BGIOSGA019412,
BGIOSGA031058, BGIOSGA023510, BGIOSGA018682, BGIOSGA028613, BGIOSGA035007, BGIOSGA006180, BGIOSGA005448, BGIOSGA014872, BGIOSGA034606, BGIOSGA007444, BGIOSGA002519, BGIOSGA037321, BGIOSGA008954, BGIOSGA039769, BGIOSGA030631, BGIOSGA006989, BGIOSGA010123, BGIOSGA002799, BGIOSGA005031, BGIOSGA011532, BGIOSGA018925, BGIOSGA017090, BGIOSGA017051, BGIOSGA012527, BGIOSGA017843,
BGIOSGA011436, BGIOSGA028056, BGIOSGA035027, BGIOSGA014315, BGIOSGA008057, BGIOSGA022529, BGIOSGA014172, BGIOSGA026347, BGIOSGA018337, BGIOSGA001621, BGIOSGA033257, BGIOSGA019359, BGIOSGA023384, BGIOSGA012807, BGIOSGA036126, BGIOSGA009902, BGIOSGA023084, BGIOSGA004208, BGIOSGA026586, BGIOSGA020503, BGIOSGA029050, BGIOSGA005545, BGIOSGA024882, BGIOSGA013878, BGIOSGA039252,
BGIOSGA004870, BGIOSGA029174, BGIOSGA002945, BGIOSGA010095, BGIOSGA034531, BGIOSGA034748, BGIOSGA007797, BGIOSGA016509, BGIOSGA023192, BGIOSGA020903, BGIOSGA034515, BGIOSGA022665, BGIOSGA028775, BGIOSGA034526, BGIOSGA009642, BGIOSGA019840, BGIOSGA018772, BGIOSGA015124, BGIOSGA012425, BGIOSGA033824, BGIOSGA034617, BGIOSGA027233, BGIOSGA037639, BGIOSGA011630, BGIOSGA003300,
BGIOSGA000220, BGIOSGA017235, BGIOSGA006264, BGIOSGA003109, BGIOSGA007581, BGIOSGA011257, BGIOSGA027878, BGIOSGA027515, BGIOSGA038589, BGIOSGA037698, BGIOSGA036510, BGIOSGA033492, BGIOSGA016461, BGIOSGA023703, BGIOSGA008751, BGIOSGA035155, BGIOSGA025267, BGIOSGA006034, BGIOSGA030223, BGIOSGA019732, BGIOSGA012076, BGIOSGA020580, BGIOSGA022419, BGIOSGA004707, BGIOSGA022260,
BGIOSGA011600, BGIOSGA029294, BGIOSGA002938, BGIOSGA024146, BGIOSGA037458, BGIOSGA011716, BGIOSGA003067, BGIOSGA013290, BGIOSGA015562, BGIOSGA036354, BGIOSGA040558, BGIOSGA029674, BGIOSGA023364, BGIOSGA039653, BGIOSGA003644, BGIOSGA011264, BGIOSGA017080, BGIOSGA031128, BGIOSGA024189, BGIOSGA002221, BGIOSGA004138, BGIOSGA003564, BGIOSGA023278, BGIOSGA012191, BGIOSGA003782,
BGIOSGA023880, BGIOSGA023893, BGIOSGA024707, BGIOSGA024567, BGIOSGA009840, BGIOSGA031186, BGIOSGA037906, BGIOSGA018693, BGIOSGA027895, BGIOSGA029994, BGIOSGA024909, BGIOSGA023595, BGIOSGA005487, BGIOSGA015349, BGIOSGA018683, BGIOSGA009805, BGIOSGA037227, BGIOSGA003341, BGIOSGA009695, BGIOSGA036596, BGIOSGA028355, BGIOSGA035091, BGIOSGA031698, BGIOSGA021768, BGIOSGA033514,
BGIOSGA014507, BGIOSGA036663, BGIOSGA010689, BGIOSGA020761, BGIOSGA010935, BGIOSGA004026, BGIOSGA037279, BGIOSGA012161, BGIOSGA034856, BGIOSGA012728, BGIOSGA020381, BGIOSGA034183, BGIOSGA030526, BGIOSGA038799, BGIOSGA032293, BGIOSGA007079, BGIOSGA003113, BGIOSGA035145, BGIOSGA011067, BGIOSGA011982, BGIOSGA003830, BGIOSGA001082, BGIOSGA029636, BGIOSGA032074, BGIOSGA033516,
BGIOSGA000105, BGIOSGA009297, BGIOSGA029439, BGIOSGA009924, BGIOSGA013150, BGIOSGA040275, BGIOSGA006787, BGIOSGA014416, BGIOSGA025208, BGIOSGA007219, BGIOSGA035275, BGIOSGA008365, BGIOSGA034825, BGIOSGA002682, BGIOSGA010195, BGIOSGA021389, BGIOSGA013924, BGIOSGA006879, BGIOSGA012591, BGIOSGA001609, BGIOSGA024388, BGIOSGA003276, BGIOSGA013343, BGIOSGA027221, BGIOSGA021624,
BGIOSGA020323, BGIOSGA013571, BGIOSGA026884, BGIOSGA006857, BGIOSGA029770, BGIOSGA026653, BGIOSGA005536, BGIOSGA034572, BGIOSGA029434, BGIOSGA018722, BGIOSGA014711, BGIOSGA017732, BGIOSGA031849, BGIOSGA036348, BGIOSGA003209, BGIOSGA023105, BGIOSGA012577, BGIOSGA014052, BGIOSGA034065, BGIOSGA009310, BGIOSGA031945, BGIOSGA018771, BGIOSGA037648, BGIOSGA000771, BGIOSGA024322,
BGIOSGA023778, BGIOSGA010316, BGIOSGA027056, BGIOSGA037430, BGIOSGA007337, BGIOSGA031409, BGIOSGA003902, BGIOSGA030457, BGIOSGA010849, BGIOSGA018565, BGIOSGA021529, BGIOSGA006194, BGIOSGA019200, BGIOSGA037393, BGIOSGA023497, BGIOSGA029020, BGIOSGA011258, BGIOSGA031002, BGIOSGA003143, BGIOSGA032496, BGIOSGA013641, BGIOSGA035259, BGIOSGA029762, BGIOSGA001199, BGIOSGA018093,
BGIOSGA024542, BGIOSGA004834, BGIOSGA031946, BGIOSGA027595, BGIOSGA035763, BGIOSGA039879, BGIOSGA031397, BGIOSGA005879, BGIOSGA025252, BGIOSGA017092, BGIOSGA029666, BGIOSGA029400, BGIOSGA034214, BGIOSGA033645, BGIOSGA004748, BGIOSGA012093, BGIOSGA039790, BGIOSGA006927, BGIOSGA013586, BGIOSGA006195, BGIOSGA026643, BGIOSGA001313, BGIOSGA026991, BGIOSGA040715, BGIOSGA002076,
BGIOSGA011490, BGIOSGA028249, BGIOSGA008232, BGIOSGA016537, BGIOSGA021670, BGIOSGA008576, BGIOSGA027055, BGIOSGA035018, BGIOSGA029803, BGIOSGA015089, BGIOSGA019280, BGIOSGA033432, BGIOSGA030173, BGIOSGA036203, BGIOSGA014036, BGIOSGA012848, BGIOSGA020156, BGIOSGA011987, BGIOSGA037006, BGIOSGA007051, BGIOSGA038863, BGIOSGA034495, BGIOSGA026696, BGIOSGA037673, BGIOSGA026404,
BGIOSGA038237, BGIOSGA038059, BGIOSGA017016, BGIOSGA002217, BGIOSGA018542, BGIOSGA000527, BGIOSGA008132, BGIOSGA018663, BGIOSGA014255, BGIOSGA030305, BGIOSGA025869, BGIOSGA037468, BGIOSGA011182, BGIOSGA018757, BGIOSGA033673, BGIOSGA031555, BGIOSGA022542, BGIOSGA002064, BGIOSGA015921, BGIOSGA005813, BGIOSGA015056, BGIOSGA036597, BGIOSGA005682, BGIOSGA003625, BGIOSGA022080,
BGIOSGA012003, BGIOSGA021393, BGIOSGA030646, BGIOSGA005983, BGIOSGA021565, BGIOSGA022987, BGIOSGA027184, BGIOSGA035235, BGIOSGA014245, BGIOSGA003221, BGIOSGA007669, BGIOSGA001819, BGIOSGA001968, BGIOSGA034039, BGIOSGA020110, BGIOSGA013466, BGIOSGA032643, BGIOSGA008181, BGIOSGA006831, BGIOSGA035916, BGIOSGA037054, BGIOSGA033261, BGIOSGA012050, BGIOSGA016663, BGIOSGA013728,
BGIOSGA039691, BGIOSGA016054, BGIOSGA007127, BGIOSGA032468, BGIOSGA037146, BGIOSGA006957, BGIOSGA023647, BGIOSGA018402, BGIOSGA008550, BGIOSGA014797, BGIOSGA019065, BGIOSGA016128, BGIOSGA035732, BGIOSGA035866, BGIOSGA037144, BGIOSGA004839, BGIOSGA022649, BGIOSGA040702, BGIOSGA034915, BGIOSGA015131, BGIOSGA020274, BGIOSGA024154, BGIOSGA031100, BGIOSGA011941, BGIOSGA037489,
BGIOSGA040077, BGIOSGA026681, BGIOSGA000639, BGIOSGA026560, BGIOSGA014099, BGIOSGA006055, BGIOSGA025596, BGIOSGA018132, BGIOSGA019077, BGIOSGA000083, BGIOSGA011573, BGIOSGA018104, BGIOSGA025196, BGIOSGA034920, BGIOSGA016435, BGIOSGA013896, BGIOSGA018343, BGIOSGA000998, BGIOSGA033836, BGIOSGA001487, BGIOSGA030257, BGIOSGA025071, BGIOSGA040657, BGIOSGA003269, BGIOSGA010574,
BGIOSGA028076, BGIOSGA006837, BGIOSGA020280, BGIOSGA034625, BGIOSGA020757, BGIOSGA016808, BGIOSGA030926, BGIOSGA003363, BGIOSGA013200, BGIOSGA018180, BGIOSGA035783, BGIOSGA028268, BGIOSGA002667, BGIOSGA029582, BGIOSGA020729, BGIOSGA023708, BGIOSGA003377, BGIOSGA036109, BGIOSGA025163, BGIOSGA018053, BGIOSGA011521, BGIOSGA004452, BGIOSGA030893, BGIOSGA009439, BGIOSGA026357,
BGIOSGA005699, BGIOSGA037445, BGIOSGA012338, BGIOSGA002635, BGIOSGA006535, BGIOSGA017347, BGIOSGA032343, BGIOSGA021130, BGIOSGA011219, BGIOSGA014526, BGIOSGA000214, BGIOSGA026797, BGIOSGA025754, BGIOSGA003252, BGIOSGA022992, BGIOSGA014651, BGIOSGA023466, BGIOSGA022554, BGIOSGA004931, BGIOSGA014775, BGIOSGA026921, BGIOSGA017142, BGIOSGA023047, BGIOSGA015229, BGIOSGA015068,
BGIOSGA035826, BGIOSGA014856, BGIOSGA016703, BGIOSGA035611, BGIOSGA028495, BGIOSGA017784, BGIOSGA000241, BGIOSGA036060, BGIOSGA017864, BGIOSGA001759, BGIOSGA007090, BGIOSGA036797, BGIOSGA035599, BGIOSGA000142, BGIOSGA007466, BGIOSGA030587, BGIOSGA034312, BGIOSGA005939, BGIOSGA008542, BGIOSGA039882, BGIOSGA013646, BGIOSGA036098, BGIOSGA033976, BGIOSGA022096, BGIOSGA025983,
BGIOSGA019879, BGIOSGA004109, BGIOSGA023706, BGIOSGA030700, BGIOSGA008436, BGIOSGA002869, BGIOSGA009595, BGIOSGA019288, BGIOSGA022654, BGIOSGA002854, BGIOSGA027501, BGIOSGA028011, BGIOSGA030155, BGIOSGA040089, BGIOSGA014735, BGIOSGA001283, BGIOSGA034584, BGIOSGA001450, BGIOSGA013593, BGIOSGA031483, BGIOSGA018488, BGIOSGA008850, BGIOSGA002542, BGIOSGA035121, BGIOSGA026712,
BGIOSGA035728, BGIOSGA033143, BGIOSGA038228, BGIOSGA028962, BGIOSGA004926, BGIOSGA012491, BGIOSGA014171, BGIOSGA000104, BGIOSGA001382, BGIOSGA040421, BGIOSGA026303, BGIOSGA031049, BGIOSGA026891, BGIOSGA017124, BGIOSGA025725, BGIOSGA009317, BGIOSGA038431, BGIOSGA003330, BGIOSGA010269, BGIOSGA012288, BGIOSGA009001, BGIOSGA017012, BGIOSGA028607, BGIOSGA022423, BGIOSGA024648,
BGIOSGA031425, BGIOSGA012689, BGIOSGA017684, BGIOSGA000255, BGIOSGA036659, BGIOSGA035767, BGIOSGA003686, BGIOSGA003412, BGIOSGA010167, BGIOSGA031096, BGIOSGA010516, BGIOSGA027609, BGIOSGA031679, BGIOSGA020902, BGIOSGA026879, BGIOSGA036155, BGIOSGA034195, BGIOSGA008454, BGIOSGA008713, BGIOSGA017904, BGIOSGA034951, BGIOSGA000262, BGIOSGA019371, BGIOSGA002382, BGIOSGA012609,
BGIOSGA003111, BGIOSGA029424, BGIOSGA015012, BGIOSGA012260, BGIOSGA037345, BGIOSGA005326, BGIOSGA001497, BGIOSGA000193, BGIOSGA030669, BGIOSGA033561, BGIOSGA002200, BGIOSGA021863, BGIOSGA036471, BGIOSGA040172, BGIOSGA032778, BGIOSGA021325, BGIOSGA000024, BGIOSGA005574, BGIOSGA016523, BGIOSGA032029, BGIOSGA024579, BGIOSGA000326, BGIOSGA036115, BGIOSGA027256, BGIOSGA026080,
BGIOSGA030532, BGIOSGA032110, BGIOSGA011215, BGIOSGA012269, BGIOSGA001913, BGIOSGA000860, BGIOSGA018242, BGIOSGA010348, BGIOSGA001907, BGIOSGA017228, BGIOSGA031655, BGIOSGA004920, BGIOSGA003754, BGIOSGA003482, BGIOSGA000853, BGIOSGA016610, BGIOSGA017469, BGIOSGA023284, BGIOSGA031240, BGIOSGA000407, BGIOSGA027963, BGIOSGA024127, BGIOSGA004734, BGIOSGA031370, BGIOSGA012760,
BGIOSGA033521, BGIOSGA013530, BGIOSGA016494, BGIOSGA000505, BGIOSGA013793, BGIOSGA011740, BGIOSGA006117, BGIOSGA010300, BGIOSGA007024, BGIOSGA024272, BGIOSGA005797, BGIOSGA014151, BGIOSGA025337, BGIOSGA020501, BGIOSGA013559, BGIOSGA020356, BGIOSGA017362, BGIOSGA009703, BGIOSGA010022, BGIOSGA038867, BGIOSGA027392, BGIOSGA030590, BGIOSGA031087, BGIOSGA013002, BGIOSGA012692,
BGIOSGA033283, BGIOSGA035180, BGIOSGA000109, BGIOSGA012909, BGIOSGA010106, BGIOSGA035872, BGIOSGA012563, BGIOSGA028174, BGIOSGA011306, BGIOSGA034673, BGIOSGA022530, BGIOSGA014880, BGIOSGA027938, BGIOSGA002172, BGIOSGA012370, BGIOSGA023480, BGIOSGA006170, BGIOSGA013412, BGIOSGA022651, BGIOSGA008667, BGIOSGA022716, BGIOSGA009679, BGIOSGA028090, BGIOSGA003207, BGIOSGA027678,
BGIOSGA024537, BGIOSGA009960, BGIOSGA029714, BGIOSGA009701, BGIOSGA021861, BGIOSGA036362, BGIOSGA009730, BGIOSGA032939, BGIOSGA020970, BGIOSGA000319, BGIOSGA032299, BGIOSGA023945, BGIOSGA026746, BGIOSGA014197, BGIOSGA011871, BGIOSGA035426, BGIOSGA008711, BGIOSGA021320, BGIOSGA000739, BGIOSGA030716, BGIOSGA036231, BGIOSGA034396, BGIOSGA001358, BGIOSGA020229, BGIOSGA025072,
BGIOSGA000783, BGIOSGA018040, BGIOSGA035891, BGIOSGA005913, BGIOSGA001615, BGIOSGA027644, BGIOSGA025634, BGIOSGA008963, BGIOSGA007137, BGIOSGA004887, BGIOSGA009009, BGIOSGA015207, BGIOSGA025179, BGIOSGA010885, BGIOSGA007021, BGIOSGA002166, BGIOSGA019529, BGIOSGA022142, BGIOSGA036959, BGIOSGA037543, BGIOSGA007517, BGIOSGA013180, BGIOSGA030825, BGIOSGA027496, BGIOSGA033786,
BGIOSGA012216, BGIOSGA019902, BGIOSGA025909, BGIOSGA030131, BGIOSGA015959, BGIOSGA025726, BGIOSGA018863, BGIOSGA025017, BGIOSGA004507, BGIOSGA015079, BGIOSGA031082, BGIOSGA003220, BGIOSGA003764, BGIOSGA006933, BGIOSGA015513, BGIOSGA021829, BGIOSGA023090, BGIOSGA006068, BGIOSGA030392, BGIOSGA024247, BGIOSGA009832, BGIOSGA027336, BGIOSGA012112, BGIOSGA020240, BGIOSGA031619,
BGIOSGA022557, BGIOSGA014725, BGIOSGA005577, BGIOSGA002020, BGIOSGA028923, BGIOSGA005585, BGIOSGA028888, BGIOSGA003416, BGIOSGA029361, BGIOSGA022603, BGIOSGA023383, BGIOSGA030190, BGIOSGA027817, BGIOSGA016308, BGIOSGA021390, BGIOSGA007435, BGIOSGA036665, BGIOSGA017546, BGIOSGA036017, BGIOSGA029373, BGIOSGA022396, BGIOSGA026442, BGIOSGA001281, BGIOSGA021078, BGIOSGA023386
